EMBL GEMs Streptomyces autolyticus CGMCC0516: Central Metabolism
Organism: Streptomyces autolyticus CGMCC0516
6 reactions and 11 genes.
The model file names no subsystems; reactions are grouped by the subsystem or pathway that their identifiers have in BiGG, VMH, KEGG or MetaCyc, so a group may be only a fragment of its pathway.

- Menaquinone 8 [cytosol] + Succinate [cytosol] + 2 H+ [periplasm] -> Fumarate [cytosol] + 2 H+ [cytosol] + Menaquinol 8 [cytosol]. Fumarate reductase / succinate dehydrogenase (irreversible) (periplasmic, membrane potential dissipating), encoded by WP_079153237.1 and WP_079256406.1 and WP_079256407.1.
- FAD + Glycerol 3-phosphate -> Dihydroxyacetone phosphate + FADH2 in the cytosol. Glycerol-3-phosphate dehydrogenase (FAD) (EC 1.1.99.5), encoded by WP_079257023.1.
- H+ + NADPH + Succinic semialdehyde <-> Gamma-hydroxybutyrate + NADP+ in the cytosol. Gamma-hydroxybutyrate dehydrogenase (NADPH) (EC 1.1.1.-, 1.1.1.), encoded by WP_079257473.1.
- Butanoyl-CoA <-> Isobutyryl-CoA in the cytosol. Isobutyryl-CoA mutase (EC 5.4.99.13), encoded by WP_069870451.1 and WP_079257964.1.
- Myo-Inositol + NAD+ -> H+ + NADH + 2-Inosose in the cytosol. Inositol 2-dehydrogenase (EC 1.1.1.18), encoded by WP_079257710.1 or WP_079257721.1 or WP_079260036.1.
- ATP + Phosphate + Pyruvate -> AMP + H+ + Phosphoenolpyruvate + Diphosphate in the cytosol. Pyruvate,phosphate dikinase. (EC 2.7.9.1), encoded by WP_079257563.1.

Genes: WP_079153237.1, WP_079256406.1, WP_079256407.1, WP_079257023.1, WP_079257473.1, WP_069870451.1, WP_079257964.1, WP_079257710.1, WP_079257721.1, WP_079260036.1, WP_079257563.1